UMP biosynthesis via de novo pathway in Paraburkholderia eburnea

Class: Pyrimidine metabolism. Proteins placed by automatic annotation (unreviewed entries).

Sub-pathway: (S)-dihydroorotate from bicarbonate
Step 1 of 3: carbamoyl-phosphate synthase (glutamine-hydrolyzing) (EC 6.3.5.5); glutaminase (EC 3.5.1.2). Genes: carA (B0G62_11254, A0A2S4M2Y5)
  hydrogencarbonate + L-glutamine + 2 ATP + H2O = carbamoyl phosphate + L-glutamate + 2 ADP + phosphate + 2 H(+) [RHEA:18633]
  L-glutamine + H2O = L-glutamate + NH4(+) [RHEA:15889]
Step 1 of 3: carbamoyl-phosphate synthase (glutamine-hydrolyzing) (EC 6.3.5.5); carbamoyl-phosphate synthase (ammonia) (EC 6.3.4.16). Genes: carB (B0G62_11255, A0A2S4M2Y9)
  hydrogencarbonate + L-glutamine + 2 ATP + H2O = carbamoyl phosphate + L-glutamate + 2 ADP + phosphate + 2 H(+) [RHEA:18633]
  hydrogencarbonate + NH4(+) + 2 ATP = carbamoyl phosphate + 2 ADP + phosphate + 2 H(+) [RHEA:18029]
Step 2 of 3: aspartate carbamoyltransferase (EC 2.1.3.2). Genes: B0G62_1079 (A0A2S4M8B1), pyrB (B0G62_101324, A0A2S4MMB4)
  carbamoyl phosphate + L-aspartate = N-carbamoyl-L-aspartate + phosphate + H(+) [RHEA:20013]
Step 3 of 3: dihydroorotase (EC 3.5.2.3). Genes: pyrC (B0G62_101512, A0A2S4MN95)
  (S)-dihydroorotate + H2O = N-carbamoyl-L-aspartate + H(+) [RHEA:24296]

Sub-pathway: orotate from (S)-dihydroorotate (quinone route)
Step 1 of 1: dihydroorotate dehydrogenase (quinone) (EC 1.3.5.2). Genes: pyrD (B0G62_11161, A0A2S4M425)
  (S)-dihydroorotate + a quinone = orotate + a quinol [RHEA:30187]

Sub-pathway: UMP from orotate
Step 1 of 2: orotate phosphoribosyltransferase (EC 2.4.2.10). Genes: pyrE (B0G62_13231, A0A2S4LSZ2)
  orotidine 5'-phosphate + diphosphate = orotate + 5-phospho-alpha-D-ribose 1-diphosphate [RHEA:10380]
Step 2 of 2: orotidine-5'-phosphate decarboxylase (EC 4.1.1.23). Genes: pyrF (B0G62_101556, A0A2S4MNJ2)
  orotidine 5'-phosphate + H(+) = UMP + CO2 [RHEA:11596]
